MapMan bin: Chromatin organisation > nucleosome remodeling > other chromatin remodeling activities > SSO1653-like group > chromatin remodeling factor (Mot1)
Species: Triticum turgidum
Database: MapMan bin assignment (PLAZA 5.0)
Identifier: 12.4.8.2.2
Parent bin: Chromatin organisation > nucleosome remodeling > other chromatin remodeling activities > SSO1653-like group

Genes assigned to this bin (1):
- TRITD1Av1G230040
